One subsystem of Gut microbiome atlas model msp_1296c, a genome-scale metabolic model of unclassified Ruminococcaceae (metagenomic species pangenome msp_1296c): 15 reactions.
The model file names no subsystems; reactions are grouped by the subsystem or pathway that their identifiers have in BiGG, VMH, KEGG or MetaCyc, so a group may be only a fragment of its pathway.

- ATP + Nicotinamide ribonucleotide <=> NAD + PPi in the cytosol. ATP:nicotinamide-nucleotide adenylyltransferase (EC 2.7.7.1, 2.7.7.18), no gene assigned.
- NADPH + H+ + 6-Hydroxynicotinate => H2O + NADP + Niacin in the cytosol. nicotinate:NADP+ 6-oxidoreductase (hydroxylating) (EC 1.17.1.5), no gene assigned.
- PPi + Nicotinate ribonucleotide <=> H+ + PRPP + Niacin in the cytosol. Nicotinate D-ribonucleotide:pyrophosphate phosphoribosyltransferase (EC 2.4.2.11), no gene assigned.
- Phosphate + Nicotinate D-ribonucleoside <=> Niacin + Ribose 1-phosphate in the cytosol. Nicotinate D-ribonucleoside:orthophosphate ribosyltransferase (EC 2.4.2.1), no gene assigned.
- Phosphate + N-Ribosylnicotinamide <=> Nicotinamide + Ribose 1-phosphate in the cytosol. N-Ribosylnicotinamide:orthophosphate ribosyltransferase (EC 2.4.2.1), no gene assigned.
- H2O + Nicotinamide => NH3 + Niacin in the cytosol. Nicotinamide amidohydrolase (EC 3.5.1.19), no gene assigned.
- H2O + Nicotinamide ribonucleotide => NH3 + Nicotinate ribonucleotide in the cytosol. Nicotinamide-D-ribonucleotide amidohydrolase (EC 3.5.1.42), no gene assigned.
- ATP + Nicotinate ribonucleotide <=> PPi + Deamido-NAD in the cytosol. ATP:nicotinamide-nucleotide adenylyltransferase (EC 2.7.7.1, 2.7.7.18), no gene assigned.
- ATP + NH3 + Deamido-NAD => NAD + PPi + AMP in the cytosol. Deamino-NAD+:ammonia ligase (AMP-forming) (EC 6.3.1.5), no gene assigned.
- H2O + ATP + L-Glutamine + Deamido-NAD => NAD + PPi + AMP + L-Glutamate in the cytosol. Deamido-NAD+:L-glutamine amido-ligase (AMP-forming) (EC 6.3.5.1), no gene assigned.
- H2O + Nicotinate ribonucleotide => Phosphate + H+ + Nicotinate D-ribonucleoside in the cytosol. Nicotinate D-ribonucleotide phosphohydrolase (EC 3.1.3.5), no gene assigned.
- H2O + Nicotinamide ribonucleotide => Phosphate + H+ + N-Ribosylnicotinamide in the cytosol. Nicotinamide ribonucleotide phosphohydrolase (EC 3.1.3.5), no gene assigned.
- H2O + N-Ribosylnicotinamide => H+ + D-Ribose + Nicotinamide in the cytosol. N-Ribosylnicotinamide ribohydrolase (EC 3.2.2.1), no gene assigned.
- 2,3-Dimethylmalate <=> H2O + Dimethylmaleic acid in the cytosol. 2,3-Dimethylmalate hydro-lyase (EC 4.2.1.85), no gene assigned.
- H2O + Maleamate => NH3 + Maleate in the cytosol. Pyrazinamidase (EC 3.5.1.-), no gene assigned.

Subsystem: Nicotinate and nicotinamide metabolism